Organism: Bradyrhizobium daqingense. Proteins placed by automatic annotation (unreviewed entries).

Sub-pathway: cob(II)yrinate a,c-diamide from precorrin-2 (aerobic route)
Step 9 of 10: hydrogenobyrinic acid a,c-diamide synthase (glutamine-hydrolyzing) (EC 6.3.5.9). Genes: cobB (IQ17_00080, A0A562LTK5)
  hydrogenobyrinate + 2 L-glutamine + 2 ATP + 2 H2O = hydrogenobyrinate a,c-diamide + 2 L-glutamate + 2 ADP + 2 phosphate + 2 H(+) [RHEA:12544]

Sub-pathway: adenosylcobalamin from cob(II)yrinate a,c-diamide
Step 2 of 7: corrinoid adenosyltransferase (EC 2.5.1.17). Genes: IQ17_06232 (A0A562KPJ4)
  2 cob(II)yrinate a,c diamide + reduced [electron-transfer flavoprotein] + 2 ATP = 2 adenosylcob(III)yrinate a,c-diamide + 2 triphosphate + oxidized [electron-transfer flavoprotein] + 3 H(+) [RHEA:11528]
  2 cob(II)alamin + reduced [electron-transfer flavoprotein] + 2 ATP = 2 adenosylcob(III)alamin + 2 triphosphate + oxidized [electron-transfer flavoprotein] + 3 H(+) [RHEA:28671]
Step 2 of 7: corrinoid adenosyltransferase (EC 2.5.1.17). Genes: IQ17_00093 (A0A562LTH7)
  2 cob(II)alamin + reduced [electron-transfer flavoprotein] + 2 ATP = 2 adenosylcob(III)alamin + 2 triphosphate + oxidized [electron-transfer flavoprotein] + 3 H(+) [RHEA:28671]
  2 cob(II)yrinate a,c diamide + reduced [electron-transfer flavoprotein] + 2 ATP = 2 adenosylcob(III)yrinate a,c-diamide + 2 triphosphate + oxidized [electron-transfer flavoprotein] + 3 H(+) [RHEA:11528]
Step 5 of 7: adenosylcobinamide-phosphate guanylyltransferase (EC 2.7.7.62); adenosylcobinamide kinase (EC 2.7.1.156). Genes: IQ17_00097 (A0A562LTV1)
  adenosylcob(III)inamide phosphate + GTP + H(+) = adenosylcob(III)inamide-GDP + diphosphate [RHEA:22712]
  adenosylcob(III)inamide + ATP = adenosylcob(III)inamide phosphate + ADP + H(+) [RHEA:15769]
  adenosylcob(III)inamide + GTP = adenosylcob(III)inamide phosphate + GDP + H(+) [RHEA:15765]
Step 7 of 7: adenosylcobinamide-GDP ribazoletransferase (EC 2.7.8.26). Genes: cobS (IQ17_00098, A0A562LTK3)
  alpha-ribazole + adenosylcob(III)inamide-GDP = adenosylcob(III)alamin + GMP + H(+) [RHEA:16049]
  alpha-ribazole 5'-phosphate + adenosylcob(III)inamide-GDP = adenosylcob(III)alamin 5'-phosphate + GMP + H(+) [RHEA:23560]

Not placed at a step:
Member: threonine-phosphate decarboxylase (EC 4.1.1.81). Genes: IQ17_00095 (A0A562LTL1)
  O-phospho-L-threonine + H(+) = (R)-1-aminopropan-2-yl phosphate + CO2 [RHEA:11492]
Other members. Genes: IQ17_00085 (A0A562LTF8), cobD (IQ17_00096, A0A562LTG8), IQ17_00083 (A0A562LTI0), cobQ (IQ17_00094, A0A562LTI9), IQ17_00087 (A0A562LTJ4), IQ17_00084 (A0A562LTK0), IQ17_00081 (A0A562LTP0), IQ17_00086 (A0A562LTU3)

Pathway: adenosylcobalamin biosynthesis (cofactor biosynthesis) in Bradyrhizobium daqingense.
